# Pathogenic Escherichia coli infection - Lonsdalea britannica
KEGG pathway lbq05130
Organism: Lonsdalea britannica (Prokaryotes > Bacteria > Enterobacteria > Lonsdalea)
Projected from a reference pathway through KEGG orthologs, so not all of it need apply to this organism.
Class: Human Diseases > Infectious disease: bacterial

Genes
gap (CKQ53_14315): type I glyceraldehyde-3-phosphate dehydrogenase [K00134; EC 1.2.1.12]
